A KEGG organism pathway
Organism: Pieris brassicae (large cabbage white) (Eukaryotes > Animals > Insects > Lepidoptera)
The steps and any description are KEGG's general ones. This genome's genes are matched to them by orthology.

Interactions and regulation (reference wiring, genes placed by orthology):
  Key: -> activation, -| inhibition, => induced expression, =| repressed expression, --- binding, -+- dissociation, ..> indirect effect, -/- lost interaction, ... state change.
  the complex of Abi + HSPC300 + Hem + Sra-1 -> Arpc5 group (Arpc5, Arpc4, Arpc3A, Arpc1, Arp3, Arp2, Arpc2)
  Arpc5 group -> A1/123715420 [ACTB_G1]/123715440 [ACTB_G1]
  wg group (wg, Wnt6, Wnt2, Wnt10, 123710591 [WNT4], 123710891 [WNT5], 123717626 [WNT11]) -> the complex of arr + fz2 group (fz2, fz, fz4, 123713749 [FZD9_10])
  the complex of arr + fz2 group -> dsh
  dsh -| the complex of sgg + Axn + 123709028 [APC]
  p120ctn -> Vav
  p120ctn -| Rho1
  Vav -> Cdc42; Mtl/RhoL/123708194 [RAC1]
  Rho1 -> rock1
  arm -> arm (indirect effect)
  arm -+- alpha-Cat
  arm -> the complex of pan + nej
  sgg -| arm (phosphorylation)
  Axn -> the complex of sgg + 123709028 [APC] + CKIalpha
  p120ctn -> RhoGAPp190
  RhoGAPp190 -| Rho1
  arm --- alpha-Cat
  alpha-Cat --- jub; A1/123715420 [ACTB_G1]/123715440 [ACTB_G1]; cno group (cno, pyd, Vinc, Actn)
  alpha-Cat -> the complex of kibra + Mer
  jub -> the complex of scalloped + yki (indirect effect)
  jub -| the complex of wts + mats
  the complex of wts + mats -| the complex of scalloped + yki (phosphorylation)
  cno group --- A1/123715420 [ACTB_G1]/123715440 [ACTB_G1]
  kibra -> the complex of wts + mats
  Mer -> the complex of sav + hpo
  the complex of sav + hpo -> wts (phosphorylation)
  Tao -> lic (phosphorylation)
  lic -> P38mapk (phosphorylation)
  P38mapk -> Tao
  Egfr -> Ras64B/Ras85D/123710495 [MRAS] (indirect effect)
  Dsor1 -> rl (phosphorylation)
  the complex of Abi + HSPC300 + Hem + Sra-1 -> Arpc5 group
  A1/123715420 [ACTB_G1]/123715440 [ACTB_G1] -> Lcch3 group (Lcch3, rdl1, 123715854 [GABRA], 123718780 [GABRB]) (indirect effect)
  Sur-8 -> Ras64B/Ras85D/123710495 [MRAS]
  Cad99C --- the complex of Tmhs/123717545 [LHFPL] + 123713174 [TMIE] + 123712144 [TMC]/123720059 [TMC] + 123714368 [CIB2]
  Sans/123715200 [USH1C] --- Myo31DF group (Myo31DF, Myo61F, ck, 123708192 [MYO7A])
  wg group -> the complex of arr + fz2 group
  the complex of arr + fz2 group -> arm (indirect effect)
  arm -> the complex of pan + nej
  ds --- ft
  ft --- 123712372 [AMOTL]; the complex of Patj + sdt; Gug
  stan --- the complex of stan + Vang
  kug --- Gug; Abi group (Abi, Hem, Sra-1, HSPC300); ena
  Vang -> esn
  123710891 [WNT5]/123717626 [WNT11] -> the complex of stan + fz2 group
  the complex of stan + fz2 group -> dsh
  dsh -> DAAM
  dsh -> Mtl/RhoL/123708194 [RAC1] (indirect effect)
  DAAM -+- Rho1
  Rho1 -> bsk (indirect effect)
  Mtl/RhoL/123708194 [RAC1] -> bsk (indirect effect)

Genes:
  p120ctn (123710773): catenin delta-2 isoform X1 [K23491]
  Vav (123718227): protein vav isoform X1 [K05730]
  Cdc42 (123718582): cdc42 homolog [K04393]
  123708194: ras-related protein Rac1 [K04392]
  Mtl (123708647): ras-related C3 botulinum toxin substrate 1 [K04392]
  RhoL (123717683): ras-like GTP-binding protein RhoL [K04392]
  Rho1 (123712702): ras-like GTP-binding protein Rho1 isoform X1 [K04513]
  rock1 (123706642): rho-associated protein kinase 2 [K04514; EC 2.7.11.39]
  arm (123710667): armadillo segment polarity protein isoform X1 [K02105]
  123710591: protein wingless-like [K00408]
  123710891: protein Wnt-5b-like isoform X1 [K00444]
  Wnt6 (123708790): protein Wnt-6 isoform X1 [K00445]
  Wnt2 (123710903): protein Wnt-7b isoform X1 [K00572]
  Wnt10 (123708392): protein Wnt-10a [K01357]
  123717626: protein Wnt-11-like [K01384]
  wg (123709136): protein Wnt-1 [K03209]
  fz4 (123713683): frizzled-4-like isoform X1 [K02354]
  fz2 (123710478): frizzled-2 [K02375]
  fz (123712540): frizzled-7 [K02432]
  123713749: frizzled-10 [K02842]
  arr (123711805): low-density lipoprotein receptor-related protein 6 [K03068]
  dsh (123717944): segment polarity protein dishevelled homolog DVL-3 [K02353]
  sgg (123706937): glycogen synthase kinase-3 beta-like isoform X1 [K03083; EC 2.7.11.26]
  Axn (123708225): axin [K02157]
  123709028: adenomatous polyposis coli protein-like isoform X1 [K02085]
  pan (123714889): protein pangolin, isoforms A/H/I/S isoform X1 [K04491]
  nej (123711439): CREB-binding protein isoform X1 [K04498; EC 2.3.1.48]
  alpha-Cat (123715612): catenin alpha isoform X1 [K05691]
  cact (123719990): NF-kappa-B inhibitor cactus-like [K04734]
  kibra (123711736): protein kibra [K16685]
  Mer (123713528): merlin [K16684]
  mats (123707943): MOB kinase activator-like 1 [K06685]
  wts (123712623): serine/threonine-protein kinase Warts [K08791; EC 2.7.11.1]
  hpo (123714010): serine/threonine-protein kinase 3 isoform X1 [K04412]
  sav (123716389): protein salvador homolog 1 [K16686]
  yki (123716750): transcriptional coactivator YAP1 isoform X1 [K16687]
  scalloped (123712392): transcriptional enhancer factor TEF-1 isoform X1 [K09448]
  jub (123706931): LIM domain-containing protein jub [K16682]
  A1 (123711259): actin, muscle [K05692]
  123715420: actin, cytoplasmic A3a [K05692]
  123715440: actin-5C [K05692]
  cno (123707711): afadin isoform X1 [K05702]
  pyd (123709320): tight junction protein ZO-1-like isoform X1 [K05701]
  Vinc (123715731): vinculin isoform X1 [K05700]
  Actn (123715681): alpha-actinin, sarcomeric isoform X1 [K05699]
  RhoGAPp190 (123715506): rho GTPase-activating protein 190 isoform X1 [K05732]
  Egfr (123718398): epidermal growth factor receptor isoform X1 [K04361; EC 2.7.10.1]
  Cad96Ca (123711115): tyrosine kinase receptor Cad96Ca isoform X1 [K04362; EC 2.7.10.1]
  Ras85D (123707021): GTPase HRas [K07827]
  123710495: ras-related protein M-Ras-like isoform X1 [K07831]
  Ras64B (123709329): ras-like protein 2 [K07830]
  Dsor1 (123707320): dual specificity mitogen-activated protein kinase kinase dSOR1 [K04368; EC 2.7.12.2]
  rl (123720050): mitogen-activated protein kinase 1 [K04371; EC 2.7.11.24]
  Sur-8 (123708645): leucine-rich repeat protein soc-2 homolog [K19613]
  14-3-3zeta (123716037): 14-3-3 protein zeta isoform X1 [K16197]
  14-3-3epsilon (123709642): 14-3-3 protein epsilon [K06630]
  Hem (123707931): membrane-associated protein Hem [K05750]
  Abi (123713784): abl interactor 2 [K05751]
  Sra-1 (123715078): cytoplasmic FMR1-interacting protein [K05749]
  HSPC300 (123715611): probable protein BRICK1-B [K05752]
  Arp2 (123720818): actin-related protein 2 isoform X1 [K17260]
  Arp3 (123713619): actin-related protein 3 [K18584]
  Arpc1 (123710400): actin-related protein 2/3 complex subunit 1A-B [K05757]
  Arpc2 (123713173): actin-related protein 2/3 complex subunit 2 [K05758]
  Arpc3A (123709680): actin-related protein 2/3 complex subunit 3 [K05756]
  Arpc4 (123713109): actin-related protein 2/3 complex subunit 4 [K05755]
  Arpc5 (123712291): actin-related protein 2/3 complex subunit 5-B [K05754]
  CKIalpha (123720745): casein kinase I-like isoform X1 [K08957; EC 2.7.11.1]
  123710041: uncharacterized protein LOC123710041 isoform X1 [K06704; EC 3.4.24.81]
  kuz (123720451): disintegrin and metalloproteinase domain-containing protein 10 [K06704; EC 3.4.24.81]
  Psn (123716638): presenilin-1 isoform X1 [K04505; EC 3.4.23.-]
  pen-2 (123717340): gamma-secretase subunit pen-2 [K06170]
  aph-1 (123709133): gamma-secretase subunit Aph-1 [K06172]
  123710383: serine/threonine-protein phosphatase alpha-2 isoform [K06269; EC 3.1.3.16]
  flw (123712699): serine/threonine-protein phosphatase PP1-beta catalytic subunit [K06269; EC 3.1.3.16]
  Drl-2 (123714360): tyrosine-protein kinase Drl [K05128; EC 2.7.10.1]
  dnt (123714365): tyrosine-protein kinase Drl [K05128; EC 2.7.10.1]
  Tao (123709325): serine/threonine-protein kinase Tao isoform X1 [K04429; EC 2.7.11.1]
  lic (123712424): dual specificity mitogen-activated protein kinase kinase 6 [K04432; EC 2.7.12.2]
  P38mapk (123715895): mitogen-activated protein kinase p38b-like isoform X1 [K04441; EC 2.7.11.24]
  123715854: gamma-aminobutyric acid receptor alpha-like [K05175]
  Lcch3 (123715292): gamma-aminobutyric acid receptor subunit beta-like [K05181]
  rdl1 (123718728): gamma-aminobutyric acid receptor subunit beta-like [K05181]
  123718780: gamma-aminobutyric acid receptor subunit beta-like [K05181]
  Cad99C (123714057): cadherin-99C [K16500]
  123715200: uncharacterized protein LOC123715200 isoform X1 [K21877]
  Sans (123712381): Usher syndrome type-1G protein homolog [K21878]
  ck (123707595): myosin-VIIa isoform X1 [K10359]
  123708192: myosin-VIIa-like [K10359]
  Myo31DF (123709429): unconventional myosin ID [K10356]
  Myo61F (123709436): unconventional myosin IC isoform X1 [K10356]
  Tmhs (123710744): LHFPL tetraspan subfamily member 3 protein [K23893]
  123717545: LHFPL tetraspan subfamily member 2a protein [K23893]
  123713174: transmembrane inner ear expressed protein [K23907]
  123712144: transmembrane channel-like protein 3 isoform X1 [K21988]
  123720059: transmembrane channel-like protein 7 isoform X1 [K21988]
  123714368: calcium and integrin-binding family member 3-like isoform X1 [K23837]
  ds (123707978): protein dachsous isoform X1 [K16507]
  ft (123714002): cadherin-related tumor suppressor isoform X1 [K16669]
  123712372: angiomotin-like protein 2 isoform X1 [K06104]
  Patj (123716324): patj homolog [K06095]
  sdt (123715997): protein PALS1 isoform X1 [K06091]
  Gug (123710484): arginine-glutamic acid dipeptide repeats protein-like [K05628]
  kug (123710764): fat-like cadherin-related tumor suppressor homolog isoform X1 [K16506]
  ena (123718231): protein enabled isoform X1 [K05746]
  stan (123713956): protocadherin-like wing polarity protein stan isoform X1 [K04600]
  Vang (123720142): vang-like protein 1 [K04510]
  esn (123715276): protein prickle-like isoform X1 [K04511]
  DAAM (123720347): disheveled-associated activator of morphogenesis 1 isoform X1 [K04512]
  bsk (123713134): stress-activated protein kinase JNK isoform X1 [K04440; EC 2.7.11.24]

This pathway is Cadherin signaling - Pieris brassicae (large cabbage white).
KEGG pathway pbx04519
